# Cell cycle organisation > mitosis and meiosis > meiotic recombination > meiotic double strand break processing > MRE11-RAD50-NBS1 (MRN) complex > component RAD50

Organism: Coffea canephora
Source: MapMan bin assignment (PLAZA 5.0)

Genes assigned to this bin (1):
- Cc03_g08470

Identifier: 13.3.5.3.1.2
Parent bin: Cell cycle organisation > mitosis and meiosis > meiotic recombination > meiotic double strand break processing > MRE11-RAD50-NBS1 (MRN) complex
